One subsystem of EMBL GEMs Saccharomonospora azurea NA 128, a genome-scale metabolic model of Saccharomonospora azurea NA 128: 3 reactions and 2 genes.
The model file names no subsystems; reactions are grouped by the subsystem or pathway that their identifiers have in BiGG, VMH, KEGG or MetaCyc, so a group may be only a fragment of its pathway.

1. DCTP deaminase, EC 3.5.4.13
   CTP + H+ + H2O => Ammonium + UTP  (cytosol)
   Genes: WP_005442303.1

2. ITP:cytidine 5'-phosphotransferase, EC 2.7.1.48
   Cytidine + ITP => CMP + H+ + IDP  (cytosol)
   Genes: WP_005442239.1

3. Uridine kinase (ITP:Uridine), EC 2.7.1.48
   ITP + Uridine => H+ + IDP + UMP  (cytosol)
   Genes: WP_005442239.1

Genes: WP_005442303.1, WP_005442239.1

Subsystem: Pyrimidine metabolism